Gut microbiome atlas model msp_0049: Peptidoglycan biosynthesis
Organism: unclassified Lachnoclostridium (metagenomic species pangenome msp_0049)
9 reactions.
The model file names no subsystems; reactions are grouped by the subsystem or pathway that their identifiers have in BiGG, VMH, KEGG or MetaCyc, so a group may be only a fragment of its pathway.

- ATP + Ala-Ala + UDP-N-acetylmuramoyl-L-alanyl-D-glutamyl-L-lysine => ADP + Phosphate + H+ + UDP-N-acetylmuramoyl-L-alanyl-D-glutamyl-L-lysyl-D-alanyl-D-alanine in the cytosol. UDP-N-acetylmuramoyl-L-alanyl-D-glutamyl-L-lysine:alanyl-D-alanine (EC 6.3.2.10), no gene assigned.
- ATP + Ala-Ala + UDP-N-acetylmuramoyl-L-alanyl-gamma-D-glutamyl-L-lysine => ADP + Phosphate + H+ + UDPMurAc(oyl-L-Ala-D-gamma-Glu-L-Lys-D-Ala-D-Ala) in the cytosol. UDP-N-acetylmuramoyl-L-alanyl-D-glutamyl-L-lysine:alanyl-D-alanine (EC 6.3.2.10), no gene assigned.
- Undecaprenylphosphate + UDPMurAc(oyl-L-Ala-D-gamma-Glu-L-Lys-D-Ala-D-Ala) <=> UMP + MurAc(oyl-L-Ala-D-gamma-Glu-L-Lys-D-Ala-D-Ala)-diphospho- undecaprenol in the cytosol. UDPMurAc(oyl-L-Ala-D-gamma-Glu-L-Lys-D-Ala-D-Ala):undecaprenyl- (EC 2.7.8.13), no gene assigned.
- Undecaprenylphosphate + UDP-N-acetylmuramoyl-L-alanyl-D-glutamyl-6-carboxy-L-lysyl-D-alanyl- D-alanine <=> UMP + Undecaprenyl-diphospho-N-acetylmuramoyl-L-alanyl-D-glutamyl-meso-2-6-diaminopimeloyl-D-alanyl-D-alanine in the cytosol. UDPMurAc(oyl-L-Ala-D-gamma-Glu-L-Lys-D-Ala-D-Ala):undecaprenyl- (EC 2.7.8.13), no gene assigned.
- UDP-N-acetylglucosamine + Undecaprenyl-diphospho-N-acetylmuramoyl-L-alanyl-D-glutamyl-meso-2-6-diaminopimeloyl-D-alanyl-D-alanine <=> UDP + Undecaprenyl-diphospho-N-acetylmuramoyl--N-acetylglucosamine-L-ala-D-glu-meso-2-6-diaminopimeloyl-D-ala-D-ala in the cytosol. UDP-N-acetylglucosamine-N-acetylmuramyl-(pentapeptide)pyrophosphoryl-undecaprenol N-acetylglucosamine transferase (EC 2.4.1.227), no gene assigned.
- UDP-N-acetylglucosamine + MurAc(oyl-L-Ala-D-gamma-Glu-L-Lys-D-Ala-D-Ala)-diphospho- undecaprenol <=> UDP + Undecaprenyl-diphospho-N-acetylmuramoyl-(N-acetylglucosamine)-L-alanyl-gamma-D-glutamyl-L-lysyl-D-alanyl-D-alanine in the cytosol. UDP-N-acetylglucosamine-N-acetylmuramyl-(pentapeptide)pyrophosphoryl-undecaprenol N-acetylglucosamine transferase (EC 2.4.1.227), no gene assigned.
- ATP + NH3 + Undecaprenyl-diphospho-N-acetylmuramoyl-(N-acetylglucosamine)-L-alanyl-gamma-D-glutamyl-L-lysyl-D-alanyl-D-alanine => ADP + Phosphate + H+ + Undecaprenyl-diphospho-N-acetylmuramoyl-(N-acetylglucosamine)-L-alanyl-D-isoglutaminyl-L-lysyl-D-alanyl-D-alanine in the cytosol. Undecaprenyl-diphospho-N-acetylmuramoyl-(N-acetylglucosamine)- (EC 6.3.1.2), no gene assigned.
- Undecaprenyl-diphospho-N-acetylmuramoyl-(N-acetylglucosamine)-L-alanyl-D-isoglutaminyl-L-lysyl-D-alanyl-D-alanine + Glycyl-tRNA(Gly) <=> tRNA(Gly) + Und-PP-MurNAc-(GlcNAc)-L-Ala-D-isoglutaminyl-L-Lys-(Gly)-D-Ala-D-Ala in the cytosol. glycyl-tRNA:undecaprenyl-diphospho-N-acetylmuramoyl-(N-acetylglucosamine)-L-alanyl-D-isoglutaminyl-L-lysyl-D-alanyl-D-alanine N6-glycyltransferase (EC 2.3.2.-), no gene assigned.
- H2O + Bactoprenyl diphosphate => Phosphate + H+ + Undecaprenylphosphate in the cytosol. Undecaprenyl-diphosphate phosphohydrolase (EC 3.6.1.27), no gene assigned.